Type III secretion system in Desulfofarcimen acetoxidans DSM 771

Genome GCF_000024205.1 (Clostridia); 4 of 37 orthologous groups present.

- MltE, Lytic murein transglycosylase or regulatory protein (may contain LysM/invasin domain), includes type III secretion system proteins IagB/IpgF/YsaH (COG0741): DTOX_RS11850 (WP_015757931.1, 193 aa), DTOX_RS24740 (WP_278184574.1, 226 aa)
- SctL, Flagellar biosynthesis/Type III secretion system stator protein FliH/YscL/OrgB/HrpE, SctL family (COG1317): DTOX_RS03355 (WP_015756322.1, 249 aa)
- SctN, Flagellar biosynthesis/Type III secretion system ATPase FliI/YscN/InvC/EscN, SctN family (COG1157): DTOX_RS03360 (WP_042315341.1, 439 aa)
- SctQ, Flagellar biosynthesis/Type III secretion system protein FliN/YscQ/SpaO/HrcQ, SctQ family (COG1886): DTOX_RS03395 (WP_015756330.1, 128 aa), DTOX_RS18270 (WP_015759156.1, 331 aa), DTOX_RS21280 (WP_015756349.1, 572 aa)
Not found in this genome: FlgN (COG3418), LcrH (COG6021), LcrQ (COG6030), SctA (COG6009), SctB (COG6010), SctD (COG6011), SctE (COG5613), SctF (COG6012), SctG (COG3126), SctI (COG6013), SctJ (COG4669), SctK (COG6014), SctO (COG6015), SctP (COG6016), SctR (COG4790), SctS (COG4794), SctT (COG4791), SctU (COG4792), SctV (COG4789), SctW (COG6017), SycN (COG6023), TyeA (COG6024), YlqH (COG2257), YopE (COG6025), YopH (COG5599), YopM (COG4886), YopP (COG6026), YopR (COG6028), YopT (COG6029), YscB (COG6020), YscE (COG6019), YscG (COG6018), YscX (COG6022)
